Alanine, aspartate and glutamate metabolism in Proteobacteria bacterium CAG:495 (metagenomic species pangenome msp_0642)
Subsystem of Gut microbiome atlas model msp_0642, a genome-scale metabolic model of Proteobacteria bacterium CAG:495 (metagenomic species pangenome msp_0642). It holds 5 reactions.
The model file names no subsystems; reactions are grouped by the subsystem or pathway that their identifiers have in BiGG, VMH, KEGG or MetaCyc, so a group may be only a fragment of its pathway.

1. L-Glutamate:NADP+ oxidoreductase (transaminating), EC 1.4.1.13
   NADPH + 2-Oxoglutarate + L-Glutamine + H+ -> NADP + 2 L-Glutamate  (cytosol)

2. L-Glutamate 1-carboxy-lyase, EC 4.1.1.15, 4.1.1.19
   L-Glutamate + H+ -> CO2 + GABA  (cytosol)

3. L-Glutamate:NADP+ oxidoreductase (deaminating), EC 1.4.1.3, 1.4.1.4
   NADPH + NH3 + 2-Oxoglutarate + H+ -> H2O + NADP + L-Glutamate  (cytosol)

4. L-aspartate:L-glutamine amido-ligase (AMP-forming), EC 6.3.5.4
   H2O + ATP + L-Aspartate + L-Glutamine -> PPi + AMP + L-Glutamate + L-Asparagine  (cytosol)

5. L-Glutamine:D-fructose-6-phosphate aminotransferase (hexose, EC 2.6.1.16
   L-Glutamine + D-fructose-6-phosphate -> L-Glutamate + D-Glucosamine phosphate  (cytosol)